A KEGG organism pathway
Organism: Rufibacter tibetensis (Prokaryotes > Bacteria > Bacteroidota > Rufibacter)
Genes are placed on KEGG's reference pathway by orthology. The organism may not use every step.

Genes
  DC20_08985: molecular chaperone Hsp90 [K04079]
  DC20_09405: tRNA-Met [K14230]
  DC20_15955: tRNA-Met [K14230]
  DC20_18755: tRNA-Met [K14230]
  DC20_13670: molecular chaperone DnaK [K04043]
  groEL (DC20_17700): molecular chaperone GroEL [K04077; EC 5.6.1.7]

This pathway is Integrated stress response (ISR) signaling pathway - Rufibacter tibetensis.
KEGG pathway rti04156
Class: Cellular Processes > Cell growth and death
